Arginine and proline metabolism in Leptospira broomii serovar Hurstbridge str 5399
Subsystem of EMBL GEMs Leptospira broomii serovar Hurstbridge str 5399, a genome-scale metabolic model of Leptospira broomii serovar Hurstbridge str 5399. It holds 27 reactions and 25 genes.
The model file names no subsystems; reactions are grouped by the subsystem or pathway that their identifiers have in BiGG, VMH, KEGG or MetaCyc, so a group may be only a fragment of its pathway.

1. Adenosylmethionine decarboxylase, EC 4.1.1.50
   S-Adenosyl-L-methionine + H+ => S-Adenosylmethioninamine + CO2  (cytosol)
   Genes: WP_010568259.1

2. Spermidine synthase, EC 2.5.1.16
   S-Adenosylmethioninamine + Putrescine => 5-Methylthioadenosine + H+ + Spermidine  (cytosol)
   Genes: WP_010568257.1 or WP_040911273.1

3. 5  methylthioadenosine phosphorylase, EC 2.4.2.28
   5-Methylthioadenosine + Phosphate => Adenine + 5-Methylthio-5-deoxy-D-ribose 1-phosphate  (cytosol)
   Genes: WP_010571436.1

4. 5-methylthioribose-1-phosphate isomerase, EC 5.3.1.23
   5-Methylthio-5-deoxy-D-ribose 1-phosphate <=> 5-Methylthio-5-deoxy-D-ribulose 1-phosphate  (cytosol)
   Genes: WP_010570288.1

5. 5-Methylthio-5-deoxy-D-ribulose 1-phosphate dehydratase, EC 4.2.1.109
   5-Methylthio-5-deoxy-D-ribulose 1-phosphate => H2O + 2,3-diketo-5-methylthio-1-phosphopentane  (cytosol)
   Genes: WP_010568239.1

6. 2,3-diketo-5-methylthio-1-phosphopentane degradation reaction
   H2O + O2 + 2,3-diketo-5-methylthio-1-phosphopentane => Formate + 2 H+ + Phosphate + 2-keto-4-methylthiobutyrate  (cytosol)

7. 2-keto-4-methylthiobutyrate transamination, EC 2.6.1.5, 2.6.1.57
   L-Glutamate + 2-keto-4-methylthiobutyrate => 2-Oxoglutarate + L-Methionine  (cytosol)
   Genes: WP_010570886.1

8. 4-aminobutyrate transaminase, EC 2.6.1.19
   4-Aminobutanoate + 2-Oxoglutarate => L-Glutamate + Succinic semialdehyde  (cytosol)
   Genes: WP_010568366.1

9. N-acetylglutamate synthase, EC 2.3.1.1
   Acetyl-CoA + L-Glutamate => N-Acetyl-L-glutamate + CoA + H+  (cytosol)
   Genes: WP_020987377.1

10. Acetylglutamate kinase, EC 2.7.2.8
   N-Acetyl-L-glutamate + ATP => N-Acetyl-L-glutamyl 5-phosphate + ADP  (cytosol)
   Genes: WP_010568446.1

11. N-acetyl-g-glutamyl-phosphate reductase, EC 1.2.1.38
   N-Acetyl-L-glutamate 5-semialdehyde + NADP+ + Phosphate <=> N-Acetyl-L-glutamyl 5-phosphate + H+ + NADPH  (cytosol)
   Genes: WP_010569826.1

12. Acetylornithine transaminase, EC 2.6.1.11
   N2-Acetyl-L-ornithine + 2-Oxoglutarate <=> N-Acetyl-L-glutamate 5-semialdehyde + L-Glutamate  (cytosol)
   Genes: WP_010569844.1

13. Glutamate 5-kinase, EC 2.7.2.11
   ATP + L-Glutamate => ADP + L-Glutamate 5-phosphate  (cytosol)
   Genes: WP_010570659.1

14. Glutamate-5-semialdehyde dehydrogenase, EC 1.2.1.41
   L-Glutamate 5-phosphate + H+ + NADPH => L-Glutamate 5-semialdehyde + NADP+ + Phosphate  (cytosol)
   Genes: WP_010570660.1

15. L-glutamate 5-semialdehyde dehydratase (spontaneous)
   L-Glutamate 5-semialdehyde => 1-Pyrroline-5-carboxylate + H+ + H2O  (cytosol)
   Genes: none (spontaneous)

16. 1-pyrroline-5-carboxylate dehydrogenase, EC 1.5.1.12
   1-Pyrroline-5-carboxylate + 2 H2O + NAD+ => L-Glutamate + H+ + NADH  (cytosol)
   Genes: WP_010571220.1 or WP_010571221.1

17. Pyrroline-5-carboxylate reductase(nadh), EC 1.5.99.8
   1-Pyrroline-5-carboxylate + 2 H+ + NADH => NAD+ + L-Proline  (cytosol)
   Genes: WP_084695300.1

18. Proline dehydrogenase, EC 1.5.99.8
   FAD + L-Proline => 1-Pyrroline-5-carboxylate + FADH2 + H+  (cytosol)
   Genes: WP_010571221.1

19. Succinate-semialdehyde dehydrogenase (NAD), EC 1.2.1.24
   H2O + NAD+ + Succinic semialdehyde => 2 H+ + NADH + Succinate  (cytosol)
   Genes: WP_010571594.1

20. Succinate-semialdehyde dehydrogenase (NADP), EC 1.2.1.79
   H2O + NADP+ + Succinic semialdehyde => 2 H+ + NADPH + Succinate  (cytosol)
   Genes: WP_010571594.1

21. Ornithine transaminase, EC 2.6.1.13
   2-Oxoglutarate + Ornithine => L-Glutamate + L-Glutamate 5-semialdehyde  (cytosol)
   Genes: WP_010569844.1 or WP_010571415.1

22. Putrescine Transaminase, EC 2.6.1.82
   2-Oxoglutarate + Putrescine => 4-Aminobutanal + L-Glutamate  (cytosol)

23. Aminobutyraldehyde dehydrogenase, EC 1.2.1.3
   4-Aminobutanal + H2O + NAD+ => 4-Aminobutanoate + 2 H+ + NADH  (cytosol)
   Genes: WP_020987685.1

24. Carbamoyl-phosphate synthase (glutamine-hydrolysing), EC 6.3.5.5
   2 ATP + L-Glutamine + H2O + Bicarbonate => 2 ADP + Carbamoyl phosphate + L-Glutamate + 2 H+ + Phosphate  (cytosol)
   Genes: WP_010570532.1 or WP_010570598.1 or (WP_010570532.1 and WP_010570598.1)

25. Ornithine carbamoyltransferase, EC 2.1.3.3
   Carbamoyl phosphate + Ornithine <=> L-Citrulline + H+ + Phosphate  (cytosol)
   Genes: WP_040911176.1

26. Argininosuccinate synthase, EC 6.3.4.5
   L-Aspartate + ATP + L-Citrulline => AMP + N(omega)-(L-Arginino)succinate + H+ + Diphosphate  (cytosol)
   Genes: WP_010571662.1

27. Argininosuccinate lyase, EC 4.3.2.1
   N(omega)-(L-Arginino)succinate <=> L-Arginine + Fumarate  (cytosol)
   Genes: WP_020987822.1

Genes: WP_010568366.1, WP_020987685.1, WP_010568446.1, WP_020987377.1, WP_010569844.1, WP_010568259.1, WP_010569826.1, WP_020987822.1, WP_010571662.1, WP_010570532.1, WP_010570598.1, WP_010570660.1, WP_010570659.1, WP_010568239.1, WP_010571436.1, WP_010570288.1, WP_040911176.1, WP_010571415.1, WP_010571220.1, WP_010571221.1, WP_084695300.1, WP_010568257.1, WP_040911273.1, WP_010571594.1, WP_010570886.1